Urea cycle in Penicillium nalgiovense

Class: Nitrogen metabolism. Proteins placed by automatic annotation (unreviewed entries).

Sub-pathway: L-ornithine and urea from L-arginine
Step 1 of 1: arginase (EC 3.5.3.1). Genes: PENNAL_c0003G08267 (A0A1V6Z4P6)
  L-arginine + H2O = urea + L-ornithine [RHEA:20569]
